A KEGG organism pathway
Organism: Acinetobacter sp. BHS4 (Prokaryotes > Bacteria > other Gammaproteobacteria > Acinetobacter)
Genes are placed on KEGG's reference pathway by orthology. The organism may not use every step.

## Reaction sequence 1
1. Pyruvate => (S)-2-Acetolactate. (S)-2-Acetolactate + CO2 <=> 2 Pyruvate (R00226, EC 2.2.1.6). Catalysed by acetolactate synthase I/II/III large subunit: KIP84_13730, KIP84_15865; acetolactate synthase I/III small subunit: ilvN (KIP84_15860).
2. (S)-2-Acetolactate <=> 3-Hydroxy-3-methyl-2-oxobutanoic acid (R05071, EC 1.1.1.86). Catalysed by ketol-acid reductoisomerase: ilvC (KIP84_15855).
3. 3-Hydroxy-3-methyl-2-oxobutanoic acid <=> (R)-2,3-Dihydroxy-3-methylbutanoate. (R)-2,3-Dihydroxy-3-methylbutanoate + NADP+ <=> 3-Hydroxy-3-methyl-2-oxobutanoic acid + NADPH + H+ (R04440, EC 1.1.1.86). Catalysed by ketol-acid reductoisomerase: ilvC.
  Alternative to steps 2-3: (S)-2-Acetolactate => (R)-2,3-Dihydroxy-3-methylbutanoate. (R)-2,3-Dihydroxy-3-methylbutanoate + NADP+ <=> (S)-2-Acetolactate + NADPH + H+ (R04439, EC 1.1.1.86). Catalysed by ketol-acid reductoisomerase: ilvC.
4. (R)-2,3-Dihydroxy-3-methylbutanoate => 3-Methyl-2-oxobutanoic acid. (R)-2,3-Dihydroxy-3-methylbutanoate <=> 3-Methyl-2-oxobutanoic acid + H2O (R04441, EC 4.2.1.9). Catalysed by dihydroxy-acid dehydratase: ilvD (KIP84_00130).
5. 3-Methyl-2-oxobutanoic acid => L-Valine. L-Valine + 2-Oxoglutarate <=> 3-Methyl-2-oxobutanoic acid + L-Glutamate (R01214, EC 2.6.1.42). Catalysed by branched-chain amino acid aminotransferase: KIP84_02895.
6. New starting compound: 2-Oxobutanoate => (S)-2-Aceto-2-hydroxybutanoate. Pyruvate + 2-Oxobutanoate <=> (S)-2-Aceto-2-hydroxybutanoate + CO2 (R08648, EC 2.2.1.6). Catalysed by acetolactate synthase I/II/III large subunit: KIP84_13730, KIP84_15865; acetolactate synthase I/III small subunit: ilvN.
7. (S)-2-Aceto-2-hydroxybutanoate <=> (R)-3-Hydroxy-3-methyl-2-oxopentanoate (R05069, EC 1.1.1.86). Catalysed by ketol-acid reductoisomerase: ilvC.
8. (R)-3-Hydroxy-3-methyl-2-oxopentanoate <=> (R)-2,3-Dihydroxy-3-methylpentanoate. (R)-2,3-Dihydroxy-3-methylpentanoate + NADP+ <=> (R)-3-Hydroxy-3-methyl-2-oxopentanoate + NADPH + H+ (R05068, EC 1.1.1.86). Catalysed by ketol-acid reductoisomerase: ilvC.
9. (R)-2,3-Dihydroxy-3-methylpentanoate => (S)-3-Methyl-2-oxopentanoic acid. (R)-2,3-Dihydroxy-3-methylpentanoate <=> (S)-3-Methyl-2-oxopentanoic acid + H2O (R05070, EC 4.2.1.9). Catalysed by dihydroxy-acid dehydratase: ilvD.
10. (S)-3-Methyl-2-oxopentanoic acid => L-Isoleucine. L-Isoleucine + 2-Oxoglutarate <=> (S)-3-Methyl-2-oxopentanoic acid + L-Glutamate (R02199, EC 2.6.1.42). Catalysed by branched-chain amino acid aminotransferase: KIP84_02895.

## Reaction sequence 2
1. 3-Methyl-2-oxobutanoic acid + Acetyl-CoA => alpha-Isopropylmalate. alpha-Isopropylmalate + CoA <=> Acetyl-CoA + 3-Methyl-2-oxobutanoic acid + H2O (R01213, EC 2.3.3.13). Catalysed by 2-isopropylmalate synthase: leuA (KIP84_16200).
2. alpha-Isopropylmalate <=> (2R,3S)-3-Isopropylmalate. alpha-Isopropylmalate <=> 2-Isopropylmaleate + H2O (R03968, EC 4.2.1.33). Catalysed by 3-isopropylmalate/(R)-2-methylmalate dehydratase large subunit: leuC (KIP84_16490); 3-isopropylmalate/(R)-2-methylmalate dehydratase small subunit: leuD (KIP84_16485). Then: (2R,3S)-3-Isopropylmalate <=> 2-Isopropylmaleate + H2O (R04001, EC 4.2.1.33). Catalysed by 3-isopropylmalate/(R)-2-methylmalate dehydratase large subunit: leuC; 3-isopropylmalate/(R)-2-methylmalate dehydratase small subunit: leuD.
3. (2R,3S)-3-Isopropylmalate => 4-Methyl-2-oxopentanoate. (2R,3S)-3-Isopropylmalate + NAD+ <=> (2S)-2-Isopropyl-3-oxosuccinate + NADH + H+ (R04426, EC 1.1.1.85). Catalysed by 3-isopropylmalate dehydrogenase: leuB (KIP84_16475). Then: 4-Methyl-2-oxopentanoate + CO2 <=> (2S)-2-Isopropyl-3-oxosuccinate (R01652). Non-enzymatic.

## Reaction sequence 3 (genes listed for only part of it)
1. Pyruvate => (R)-2-Methylmalate. Reaction R07399. No gene is listed for this step.
2. (R)-2-Methylmalate => 2-Methylmaleate. (R)-2-Methylmalate <=> 2-Methylmaleate + H2O (R03896, EC 4.2.1.35). Catalysed by 3-isopropylmalate/(R)-2-methylmalate dehydratase large subunit: leuC; 3-isopropylmalate/(R)-2-methylmalate dehydratase small subunit: leuD.
3. 2-Methylmaleate => D-erythro-3-Methylmalate. 2-Methylmaleate + H2O <=> D-erythro-3-Methylmalate (R03898, EC 4.2.1.35). Catalysed by 3-isopropylmalate/(R)-2-methylmalate dehydratase large subunit: leuC; 3-isopropylmalate/(R)-2-methylmalate dehydratase small subunit: leuD.
4. D-erythro-3-Methylmalate => 2-Oxobutanoate. 2-Oxobutanoate + CO2 + NADH + H+ <=> D-erythro-3-Methylmalate + NAD+ (R00994, EC 1.1.1.85). Catalysed by 3-isopropylmalate dehydrogenase: leuB.

## Further reactions
  L-Threonine => 2-Oxobutanoate. L-Threonine <=> 2-Oxobutanoate + Ammonia (R00996, EC 4.3.1.19). Catalysed by threonine dehydratase: KIP84_03530, ilvA (KIP84_07810).
  3-Methyl-2-oxobutanoic acid <=> L-Valine. L-Valine + Pyruvate <=> 3-Methyl-2-oxobutanoic acid + L-Alanine (R01215, EC 2.6.1.66). Catalysed by alanine-synthesizing transaminase: KIP84_10145.
  L-Leucine <=> 4-Methyl-2-oxopentanoate. L-Leucine + 2-Oxoglutarate <=> 4-Methyl-2-oxopentanoate + L-Glutamate (R01090, EC 2.6.1.42). Catalysed by branched-chain amino acid aminotransferase: KIP84_02895.

The pathway described above: Valine, leucine and isoleucine biosynthesis - Acinetobacter sp. BHS4
KEGG pathway acie00290
Class: Metabolism > Amino acid metabolism

## Modules complete in this genome
  Valine/isoleucine biosynthesis, pyruvate => valine / 2-oxobutanoate => isoleucine (M00019)
  Isoleucine biosynthesis, threonine => 2-oxobutanoate => isoleucine (M00570)
  Leucine biosynthesis, 2-oxoisovalerate => 2-oxoisocaproate (M00432)
